Fanconi anemia pathway - Bipolaris zeicola
KEGG pathway bze03460
Organism: Bipolaris zeicola (Eukaryotes > Fungi > Ascomycetes > Dothideomycetes)
Projected from a reference pathway through KEGG orthologs, so not all of it need apply to this organism.
Class: Genetic Information Processing > Replication and repair

Interactions and regulation (reference wiring, genes placed by orthology):
* COCCADRAFT_34551 [TELO2] activates COCCADRAFT_23277 [ATR].
* The complex of COCCADRAFT_91164 [BLM] + COCCADRAFT_35212 [NCE4] + COCCADRAFT_97731 [TOP3] binds COCCADRAFT_26351 [RFA1]/COCCADRAFT_37203 [RFA2]/COCCADRAFT_97056 [RPA3].
* COCCADRAFT_98842 [FAN1] activates the complex of COCCADRAFT_8613 [MLH1] + COCCADRAFT_34139 [PMS2].

Genes:
* COCCADRAFT_23277: hypothetical protein [K06640; EC 2.7.11.1]
* COCCADRAFT_110698: hypothetical protein [K11511]
* COCCADRAFT_34551: hypothetical protein [K11137]
* COCCADRAFT_84955: hypothetical protein [K15361]
* COCCADRAFT_98842: hypothetical protein [K15363; EC 3.1.21.-, 3.1.4.1]
* COCCADRAFT_8613: hypothetical protein [K08734]
* COCCADRAFT_34139: hypothetical protein [K10858]
* COCCADRAFT_23826: hypothetical protein [K03515; EC 2.7.7.-]
* COCCADRAFT_9596: hypothetical protein [K03509; EC 2.7.7.7]
* COCCADRAFT_103824: hypothetical protein [K03510; EC 2.7.7.7]
* COCCADRAFT_35462: hypothetical protein [K03511; EC 2.7.7.7]
* COCCADRAFT_35212: hypothetical protein [K15364]
* COCCADRAFT_97731: hypothetical protein [K03165; EC 5.6.2.1]
* COCCADRAFT_91164: hypothetical protein [K10901; EC 5.6.2.4]
* COCCADRAFT_26351: hypothetical protein [K07466]
* COCCADRAFT_37203: hypothetical protein [K10739]
* COCCADRAFT_97056: hypothetical protein [K10740]
* COCCADRAFT_39284: hypothetical protein [K10848; EC 3.1.-.-]
* COCCADRAFT_1540: hypothetical protein [K10849]
* COCCADRAFT_5843: hypothetical protein [K15078; EC 3.6.1.-]
